MapMan bin: Photosynthesis > photorespiration > aminotransferase activities > glutamate-glyoxylate transaminase
Species: Durio zibethinus
Database: MapMan bin assignment (PLAZA 5.0)
Identifier: 1.3.3.1
Parent bin: Photosynthesis > photorespiration > aminotransferase activities

Genes assigned to this bin (2):
- Duzib251G0743
- Duzib268G1209
